# Photosynthesis > calvin cycle > ribulose-1,5-bisphosphat carboxylase/oxygenase (RuBisCo) activity > RuBisCo assembly > assembly factor (RbcX)

Organism: Musa acuminata
Source: MapMan bin assignment (PLAZA 5.0)

Genes assigned to this bin (2):
- Ma02_g01050
- Ma04_g27510

Identifier: 1.2.1.2.4
Parent bin: Photosynthesis > calvin cycle > ribulose-1,5-bisphosphat carboxylase/oxygenase (RuBisCo) activity > RuBisCo assembly
